Organism: Lactobacillus iners DSM 13335. Proteins placed by automatic annotation (unreviewed entries).

Other members. Genes: efp (HMPREF0520_0768, C8PCE8), efp (HMPREF0520_1062, C8PD92)

Pathway: polypeptide chain elongation (protein biosynthesis) in Lactobacillus iners DSM 13335.
